# Nicotinate and nicotinamide metabolism - Helcococcus kunzii
KEGG pathway hku00760
Organism: Helcococcus kunzii (Prokaryotes > Bacteria > other Bacillota > Helcococcus)
Derived from the reference map by orthology, which does not show that the pathway is active here.
Only part of this genome's gene assignments is listed here.
Class: Metabolism > Metabolism of cofactors and vitamins

## Reactions
  Nicotinate D-ribonucleotide <=> Deamino-NAD+. ATP + Nicotinate D-ribonucleotide <=> Diphosphate + Deamino-NAD+ (R03005, EC 2.7.7.18). Catalysed by nicotinate-nucleotide adenylyltransferase: nadD (HIF96_03100).
  Nicotinate D-ribonucleoside <=> Nicotinate. Nicotinate D-ribonucleoside + Orthophosphate <=> Nicotinate + alpha-D-Ribose 1-phosphate + H+ (R02295, EC 2.4.2.1). Catalysed by purine-nucleoside phosphorylase: deoD (HIF96_05230).
  Nicotinamide D-ribonucleotide <=> NAD+. ATP + Nicotinamide D-ribonucleotide <=> Diphosphate + NAD+ (R00137, EC 2.7.7.18). Catalysed by nicotinate-nucleotide adenylyltransferase: nadD.
  Nicotinamide-beta-riboside <=> Nicotinamide. Nicotinamide-beta-riboside + Orthophosphate <=> Nicotinamide + alpha-D-Ribose 1-phosphate (R02294, EC 2.4.2.1). Catalysed by purine-nucleoside phosphorylase: deoD.
